1-deoxy-D-xylulose 5-phosphate biosynthesis in Propionibacterium cyclohexanicum

Class: Metabolic intermediate biosynthesis. Proteins placed by automatic annotation (unreviewed entries).

Sub-pathway: 1-deoxy-D-xylulose 5-phosphate from D-glyceraldehyde 3-phosphate and pyruvate
Step 1 of 1: 1-deoxy-D-xylulose-5-phosphate synthase (EC 2.2.1.7). Genes: dxs (SAMN05443377_10422, A0A1H9QNK4)
  D-glyceraldehyde 3-phosphate + pyruvate + H(+) = 1-deoxy-D-xylulose 5-phosphate + CO2 [RHEA:12605]
